Organism: Physcomitrium patens
Source: MapMan bin assignment (MapMan store resource 542)

Genes assigned to this bin (3):
- pp3c3_30850v3.1
- pp3c3_30900v3.1
- pp3c8_9030v3.1

MapMan bin: Nucleotide metabolism > purines > ribonucleotide (RN) anabolism > phosphoribosyldiphosphate 5-amidotransferase (ASE)
Identifier: 6.1.1.1
Parent bin: Nucleotide metabolism > purines > ribonucleotide (RN) anabolism
